Formaldehyde degradation in Penicillium vulpinum

Class: One-carbon metabolism. Proteins placed by automatic annotation (unreviewed entries).

Sub-pathway: formate from formaldehyde (glutathione route)
Step 1 of 3: S-(hydroxymethyl)glutathione synthase (EC 4.4.1.22). Genes: PENVUL_c096G09847 (A0A1V6R3Y9)
  S-(hydroxymethyl)glutathione = glutathione + formaldehyde [RHEA:22488]
